Pathway: RNA degradation - Acetobacter sp. JWB
KEGG pathway acet03018
Organism: Acetobacter sp. JWB (Prokaryotes > Bacteria > Alphaproteobacteria > Acetobacter)
Genes are placed on KEGG's reference pathway by orthology. The organism may not use every step.
Class: Genetic Information Processing > Folding, sorting and degradation

The correct processing, quality control and turnover of cellular RNA molecules are critical to many aspects in the expression of genetic information. In eukaryotes, two major pathways of mRNA decay exist and both pathways are initiated by poly(A) shortening of the mRNA. In the 5' to 3' pathway, this is followed by decapping which then permits the 5' to 3' exonucleolytic degradation of transcripts. In the 3' to 5' pathway, the exosome, a large multisubunit complex, plays a key role. The exosome exists in archaeal cells, too. In bacteria, endoribonuclease E, a key enzyme involved in RNA decay and processing, organizes a protein complex called degradosome. RNase E or R interacts with the phosphate-dependent exoribonuclease polynucleotide phosphorylase, DEAD-box helicases, and additional factors in the RNA-degrading complex.

## Genes
  DS739_05135: RNA pyrophosphohydrolase [K08311; EC 3.6.1.-]
  DS739_10115: ribonuclease E/G [K08300; EC 3.1.26.12]
  DS739_10140: ribonuclease [K08300; EC 3.1.26.12]
  DS739_05730: phosphopyruvate hydratase [K01689; EC 4.2.1.11]
  pnp (DS739_11845): polyribonucleotide nucleotidyltransferase [K00962; EC 2.7.7.8]
  DS739_03970: RNB domain-containing ribonuclease [K12573; EC 3.1.13.1]
  DS739_12015: DEAD/DEAH box helicase [K05592; EC 5.6.2.7]
  recQ (DS739_06530): DNA helicase RecQ [K03654; EC 5.6.2.4]
  DS739_01635: transcription termination factor Rho [K03628]
  DS739_08280: RNase J family beta-CASP ribonuclease [K12574; EC 3.1.-.-]
  DS739_01545: molecular chaperone DnaK [K04043]
  groL (DS739_09055): chaperonin GroEL [K04077; EC 5.6.1.7]
  DS739_08875: RNA chaperone Hfq [K03666]
  DS739_04635: RNA degradosome polyphosphate kinase [K00937; EC 2.7.4.1]
  ppk2 (DS739_02920): polyphosphate kinase 2 [K22468; EC 2.7.4.34]
  DS739_05115: CCA tRNA nucleotidyltransferase [K00970; EC 2.7.7.19]
